Organism: Mus musculus (translated from human by orthology)

Regulation collected from pathway and interaction resources:
- Sp1 induces transcription of [this gene product] [ENCODE-distal, ExTRI, NTNU.Curated; PMID 20060878]
- Tp53 (Cellular tumor antigen p53) induces transcription of [this gene product] [ExTRI, NTNU.Curated; PMID 21362455]
- Binding partners, no direction known: Duox1 [HINT, IntAct; PMID 33420071]

Target: Duoxa1
Identifier: Q8VE49
Protein name: Dual oxidase maturation factor 1